A KEGG organism pathway
Organism: Enterococcus casseliflavus (Prokaryotes > Bacteria > Bacilli > Enterococcus)
Projected from a reference pathway through KEGG orthologs, so not all of it need apply to this organism.

[Reaction sequence 1 (genes listed for only part of it)]
(1) L-Glutamate => 4-Aminobutanoate. L-Glutamate <=> 4-Aminobutanoate + CO2 (R00261, EC 4.1.1.15). Catalysed by glutamate decarboxylase: ECBG_03079.
(2) 4-Aminobutanoate <=> Succinate semialdehyde. Reaction R01648 or R10178. No gene is listed for this step.
(3) Succinate semialdehyde => Succinate. Succinate semialdehyde + NAD+ + H2O <=> Succinate + NADH + H+ (R00713, EC 1.2.1.16). Catalysed by succinate-semialdehyde dehydrogenase / glutarate-semialdehyde dehydrogenase: ECBG_01073. Alternatively: Succinate semialdehyde + NADP+ + H2O <=> Succinate + NADPH + H+ (R00714, EC 1.2.1.16, 1.2.1.79). Catalysed by succinate-semialdehyde dehydrogenase / glutarate-semialdehyde dehydrogenase: ECBG_01073.

[Further reactions]
- Acetoacetyl-CoA + Acetyl-CoA => (S)-3-Hydroxy-3-methylglutaryl-CoA. (S)-3-Hydroxy-3-methylglutaryl-CoA + CoA <=> Acetyl-CoA + H2O + Acetoacetyl-CoA (R01978, EC 2.3.3.10). Catalysed by hydroxymethylglutaryl-CoA synthase: ECBG_01794.
- Pyruvate => Acetyl-CoA. Acetyl-CoA + Formate <=> CoA + Pyruvate (R00212, EC 2.3.1.54). Catalysed by formate C-acetyltransferase: ECBG_01967.
- Pyruvate => (S)-2-Acetolactate. (S)-2-Acetolactate + CO2 <=> 2 Pyruvate (R00226, EC 2.2.1.6). Catalysed by acetolactate synthase I/II/III large subunit: ECBG_01326, ECBG_01826; acetolactate synthase I/III small subunit: ECBG_01827.
- (S)-2-Acetolactate => (R)-Acetoin. (S)-2-Acetolactate <=> (R)-Acetoin + CO2 (R02948, EC 4.1.1.5). Catalysed by acetolactate decarboxylase: ECBG_01327.
- Pyruvate => Acetyl-CoA. 2 Reduced ferredoxin + Acetyl-CoA + CO2 + 2 H+ <=> 2 Oxidized ferredoxin + Pyruvate + CoA (R01196, EC 1.2.7.1). Catalysed by pyruvate-ferredoxin/flavodoxin oxidoreductase: ECBG_00826.
- Butanal => Butanoyl-CoA. Butanal + CoA + NAD+ <=> Butanoyl-CoA + NADH + H+ (R01172, EC 1.2.1.10). Catalysed by acetaldehyde dehydrogenase / alcohol dehydrogenase: ECBG_01601.
- Glutaconyl-1-CoA => Crotonoyl-CoA. Glutaconyl-1-CoA <=> Crotonoyl-CoA + CO2 (R03028, EC 1.3.8.6, 7.2.4.5). Catalysed by carboxybiotin decarboxylase: ECBG_03043; glutaconyl-CoA/methylmalonyl-CoA decarboxylase subunit gamma: ECBG_03044.

Name of this pathway: Butanoate metabolism - Enterococcus casseliflavus
KEGG pathway ecas00650
Class: Metabolism > Carbohydrate metabolism
